Complex: Predicted complex EVA1C-SNX12-TSPAN6
Organism: Homo sapiens
Complex Portal accession: CPX-13160

Components:
TSPAN6 (Tetraspanin-6, UniProt O43657)
EVA1C (Protein eva-1 homolog C, UniProt P58658)
SNX12 (Sorting nexin-12, UniProt Q9UMY4)

hu.MAP: huMAP3_14588.1
Evidence: machine learning method evidence used in automatic assertion (ECO:0008004)